One subsystem of AGORA2 Klebsiella pneumoniae ERR2221115, a genome-scale metabolic model of Klebsiella pneumoniae ERR2221115, version 2.01: 13 reactions and 17 genes.
Reactions are grouped by the subsystem they have in other AGORA2 strains.

1. Acetyl-CoA:acetoacetyl-CoA transferase, reversible, EC 2.8.3.8
   Acetoacetyl-CoA + Acetate <-> Acetoacetate + Acetyl-CoA  (cytoplasm)
   Genes: ERR2221115.contigs.RAST.CDS.4083 and ERR2221115.contigs.RAST.CDS.4083
   MetaNetX MNXR340

2. (R)-3-Hydroxybutanoate:NAD+ oxidoreductase, EC 1.1.1.30
   (R)-3-hydroxybutyrate + Nicotinamide adenine dinucleotide <-> Acetoacetate + proton + Nicotinamide adenine dinucleotide - reduced  (cytoplasm)
   Genes: ERR2221115.contigs.RAST.CDS.3977 or ERR2221115.contigs.RAST.CDS.4462
   MetaNetX MNXR943

3. acetoin dehydrogenase complex, EC 2.3.1.190
   (R)-Acetoin + Coenzyme A + Nicotinamide adenine dinucleotide <-> Acetaldehyde + Acetyl-CoA + proton + Nicotinamide adenine dinucleotide - reduced  (cytoplasm)
   Genes: ERR2221115.contigs.RAST.CDS.3739 and ERR2221115.contigs.RAST.CDS.3740 and unknown gene and ERR2221115.contigs.RAST.CDS.3738
   MetaNetX MNXR9077

4. Acetyl-CoA:butyrate-CoA transferase, reversible, EC 2.8.3.8
   Acetate + Butanoyl-CoA <-> Acetyl-CoA + Butyrate  (cytoplasm)
   Genes: ERR2221115.contigs.RAST.CDS.4083 and ERR2221115.contigs.RAST.CDS.4083
   MetaNetX MNXR980

5. acetolactate decarboxylase, EC 4.1.1.5
   (S)-2-Acetolactate + proton -> (R)-Acetoin + Carbon dioxide  (cytoplasm)
   Genes: ERR2221115.contigs.RAST.CDS.4464
   MetaNetX MNXR79588

6. R R butanediol dehydrogenase, EC 1.1.1.4
   R R 2 3 Butanediol + Nicotinamide adenine dinucleotide <-> (R)-Acetoin + proton + Nicotinamide adenine dinucleotide - reduced  (cytoplasm)
   Genes: ERR2221115.contigs.RAST.CDS.4466
   MetaNetX MNXR79587

7. glutaryl-CoA dehydrogenase, EC 1.3.8.6
   Flavin adenine dinucleotide oxidized + glutaryl-CoA(5-) + proton -> crotonoyl-CoA(4-) + Carbon dioxide + Flavin adenine dinucleotide reduced  (cytoplasm)
   MetaNetX MNXR83034

8. acyl-CoA dehydrogenase (butanoyl-CoA), EC 1.3.8.1
   crotonoyl-CoA(4-) + proton + Nicotinamide adenine dinucleotide - reduced <-> Butanoyl-CoA + Nicotinamide adenine dinucleotide  (cytoplasm)
   Genes: ERR2221115.contigs.RAST.CDS.1786 or ERR2221115.contigs.RAST.CDS.574
   MetaNetX MNXR410

9. malate decarboxylating oxidoreductase (decarboxylating), EC 1.1.1.83
   D-Malate + Nicotinamide adenine dinucleotide -> Carbon dioxide + Nicotinamide adenine dinucleotide - reduced + Pyruvate  (cytoplasm)
   Genes: ERR2221115.contigs.RAST.CDS.2401 and ERR2221115.contigs.RAST.CDS.2401
   MetaNetX MNXR3382

10. acetoacetyl-CoA reductase reversible
   Acetoacetyl-CoA + proton + Nicotinamide adenine dinucleotide phosphate - reduced -> (S)-3-hydroxybutanoyl-CoA(4-) + Nicotinamide adenine dinucleotide phosphate  (cytoplasm)
   Genes: ERR2221115.contigs.RAST.CDS.4460

11. (S)-3-Hydroxybutanoyl-coa[c] 3-epimerase, EC 5.1.2.3
   (S)-3-hydroxybutanoyl-CoA(4-) <-> (R)-3-hydroxybutanoyl-CoA(4-)  (cytoplasm)
   Genes: ERR2221115.contigs.RAST.CDS.2484 or ERR2221115.contigs.RAST.CDS.4918
   MetaNetX MNXR6494

12. succinate-semialdehyde dehydrogenase (NAD), reversible, EC 1.2.1.16, 1.2.1.24
   Water + Nicotinamide adenine dinucleotide + Succinic semialdehyde <-> 2 proton + Nicotinamide adenine dinucleotide - reduced + Succinate  (cytoplasm)
   Genes: ERR2221115.contigs.RAST.CDS.4018 or ERR2221115.contigs.RAST.CDS.1424
   MetaNetX MNXR4909

13. succinate-semialdehyde dehydrogenase (NADP), reversible, EC 1.2.1.16
   Water + Nicotinamide adenine dinucleotide phosphate + Succinic semialdehyde <-> 2 proton + Nicotinamide adenine dinucleotide phosphate - reduced + Succinate  (cytoplasm)
   Genes: ERR2221115.contigs.RAST.CDS.3748
   MetaNetX MNXR4910

Subsystem: Butanoate metabolism